L-tryptophan biosynthesis in Pontibacter qinzhouensis

Class: Amino-acid biosynthesis. Proteins placed by automatic annotation (unreviewed entries).

Sub-pathway: L-tryptophan from chorismate
Step 2 of 5: anthranilate phosphoribosyltransferase (EC 2.4.2.18). Genes: trpD (FVR03_02985, A0A5C8KF17)
  N-(5-phospho-beta-D-ribosyl)anthranilate + diphosphate = 5-phospho-alpha-D-ribose 1-diphosphate + anthranilate [RHEA:11768]
Step 3 of 5: phosphoribosylanthranilate isomerase (EC 5.3.1.24). Genes: FVR03_08945 (A0A5C8K9S8), trpF (FVR03_02995, A0A5C8KEP3)
  N-(5-phospho-beta-D-ribosyl)anthranilate = 1-(2-carboxyphenylamino)-1-deoxy-D-ribulose 5-phosphate [RHEA:21540]
Step 4 of 5: indole-3-glycerol-phosphate synthase (EC 4.1.1.48). Genes: trpC (FVR03_02990, A0A5C8KA39)
  1-(2-carboxyphenylamino)-1-deoxy-D-ribulose 5-phosphate + H(+) = (1S,2R)-1-C-(indol-3-yl)glycerol 3-phosphate + CO2 + H2O [RHEA:23476]
Step 5 of 5: tryptophan synthase (EC 4.2.1.20). Genes: trpA (FVR03_03005, A0A5C8KBV9), trpB (FVR03_03000, A0A5C8KDH1)
  (1S,2R)-1-C-(indol-3-yl)glycerol 3-phosphate + L-serine = D-glyceraldehyde 3-phosphate + L-tryptophan + H2O [RHEA:10532]
